Organism: Lonicera japonica
Source: MapMan bin assignment (PLAZA 5.0)

Genes assigned to this bin (1):
- Lj2P1178T14

MapMan bin: Carbohydrate metabolism > starch metabolism > biosynthesis > ISA1-ISA2 isoamylase-type starch debranching complex > component ISA2
Identifier: 3.2.2.6.2
Parent bin: Carbohydrate metabolism > starch metabolism > biosynthesis > ISA1-ISA2 isoamylase-type starch debranching complex
